Ear10
Organism: Mus musculus (translated from human by orthology)
Evidence: text mining, prediction, high-throughput screens or automatic expansion of pathway diagrams; not curated as such by hand
Identifier: Q923L6

Text-mined or predicted regulation:
1. Sp1 induces transcription of Ear10 [ExTRI, GEREDB; PMID 17927842, 19115260]
2. Ahr induces transcription of Ear10 [ExTRI; PMID 8647842]
3. Cebpg (CCAAT/enhancer-binding protein gamma) induces transcription of Ear10 [ExTRI; PMID 10534126]
4. Gli2 (Transcription activator GLI2) represses transcription of Ear10 [TFactS, DoRothEA confidence D; PMID 14691458]
5. Maz induces transcription of Ear10 [ExTRI, GEREDB; PMID 17927842]
6. Nfatc2 (Nuclear factor of activated T-cells, cytoplasmic 2) induces transcription of Ear10 [ExTRI; PMID 8999843]
7. Zfp362 induces transcription of Ear10 [ExTRI; PMID 19115260]
8. Transcription factors without a cited paper, each regulates transcription of Ear10: Ctcf, Ets1, Foxa1, Foxp1, Gata3, Stat1 [PAZAR, DoRothEA confidence D]